Detoxification

Organism: Oryza glumaepatula
Source: Plant Reactome R-OGU-9613003

Inferred computationally, by protein orthology, from the curated rice pathway; names of forms and residue numbers follow that pathway's proteins.

Part of: Metabolism and regulation
Sub-pathways:
- Reactive oxygen species (ROS) homeostasis

Participating genes (sub-pathways included) (13): OGLUM03G13220, OGLUM03G17880, OGLUM05G12520, OGLUM05G24860, OGLUM06G00980, OGLUM06G02800, OGLUM07G23750, OGLUM07G25510, OGLUM08G24150, OGLUM08G25180, OGLUM09G11950, OGLUM12G15360, OGLUM12G16330
Oryza sativa Japonica Group genes: CPK13, CPK5, RBOHE, RBOHF